Pyruvate metabolism in Clostridium clariflavum DSM 19732
Subsystem of AGORA2 Clostridium clariflavum DSM 19732, a genome-scale metabolic model of Clostridium clariflavum DSM 19732, version 2.01. It holds 16 reactions and 30 genes.

reaction | equation | compartment | EC | gene rule | PMID
aldehyde dehydrogenase (aminoacetaldehyde, nad[c]) | Aminoacetaldehyde + Water + Nicotinamide adenine dinucleotide ⇌ Glycine + 2 proton + Nicotinamide adenine dinucleotide - reduced | cytosol | 1.2.1.3 | g.27460.CDS.3939 | -
acetate kinase | Acetate + ATP ⇌ Acetyl phosphate + ADP | cytosol | 2.7.2.1 | g.27460.CDS.2130 | -
phosphotransacetylase | Acetyl-CoA + hydrogenphosphate ⇌ Acetyl phosphate + Coenzyme A | cytosol | 2.3.1.8 | g.27460.CDS.2437 | -
alcohol dehydrogenase (glycerol) | D-Glyceraldehyde + proton + Nicotinamide adenine dinucleotide - reduced ⇌ Glycerol + Nicotinamide adenine dinucleotide | cytosol | 1.1.1.1 | g.27460.CDS.2595 or g.27460.CDS.4019 or g.27460.CDS.2019 or g.27460.CDS.3687 or g.27460.CDS.512 | -
alcohol dehydrogenase (butanol) | butanol + Nicotinamide adenine dinucleotide ⇌ Butanal + proton + Nicotinamide adenine dinucleotide - reduced | cytosol | 1.1.1.- | g.27460.CDS.752 and unknown gene | -
Hydroxyacylglutathione Hydrolase | Water + (R)-S-lactoylglutathionate(1-) → Reduced glutathione + proton + D-lactate | cytosol | 3.1.2.6 | g.27460.CDS.3327 or g.27460.CDS.2732 | -
S lactate acetaldehyde lyase formate forming | L-lactate → Acetaldehyde + Formate | cytosol | - | g.27460.CDS.13 | -
acetaldehyde dehydrogenase (acetylating) | Acetaldehyde + Coenzyme A + Nicotinamide adenine dinucleotide ⇌ Acetyl-CoA + proton + Nicotinamide adenine dinucleotide - reduced | cytosol | 1.2.1.10 | g.27460.CDS.512 | -
Acetyl-CoA:carbon-dioxide ligase (ADP-forming) | Acetyl-CoA + Carboxybiotin-carboxyl-carrier protein → Holocarboxylase (biotin covalent bound to Lys residue of apoC) + Malonyl-CoA | cytosol | 6.4.1.2 | g.27460.CDS.1738 and g.27460.CDS.1738 | -
Pyruvate-flavodoxin oxidoreductase (EC 1.2.7.-) | Acetyl-CoA + Carbon dioxide + Reduced ferredoxin ⇌ Coenzyme A + Oxidized ferredoxin + proton + Pyruvate | cytosol | 1.2.7.1 | g.27460.CDS.2955 or g.27460.CDS.2749 or g.27460.CDS.2740 or g.27460.CDS.2062 or (g.27460.CDS.357 or g.27460.CDS.939 or g.27460.CDS.719) | -
pyruvate formate lyase | Coenzyme A + Pyruvate → Acetyl-CoA + Formate | cytosol | 2.3.1.54 | (g.27460.CDS.3650 or g.27460.CDS.2901 or g.27460.CDS.227) or (g.27460.CDS.3957 or g.27460.CDS.2950 or g.27460.CDS.127) | -
L-Lactate dehydrogenase, irreversible | 2 Ferricytochrome c + L-lactate → 2 Ferrocytochrome C + 2 proton + Pyruvate | cytosol | - | g.27460.CDS.1238 or g.27460.CDS.3699 | -
L-Lactate dehydrogenase (ubiquinone) | L-lactate + Ubiquinone-8 → Pyruvate + Ubiquinol-8 | cytosol | 1.1.2.3 | g.27460.CDS.3699 or g.27460.CDS.1238 | -
L-Lactate dehydrogenase (menaquinone) | L-lactate + Menaquinone 8 → Menaquinol 8 + Pyruvate | cytosol | 1.1.2.3 | g.27460.CDS.1238 or g.27460.CDS.3699 | -
Malic Enzyme (NADP) | L-malate + Nicotinamide adenine dinucleotide phosphate → Carbon dioxide + Nicotinamide adenine dinucleotide phosphate - reduced + Pyruvate | cytosol | 1.1.1.40 | g.27460.CDS.3018 | -
Methylglyoxal Synthase | Dihydroxyacetone phosphate → methylglyoxal + hydrogenphosphate | cytosol | 4.2.3.3 | g.27460.CDS.1261 | -